Organism: Dioscorea dumetorum
Source: MapMan bin assignment (PLAZA 5.0)

Genes assigned to this bin (3):
- DDU512G0285
- DDU727G0018
- DDU728G0003

MapMan bin: Secondary metabolism > terpenoids > methylerythritol phosphate (MEP) pathway > 1-deoxy-D-xylulose 5-phosphate reductase (DXR)
Identifier: 9.1.2.3
Parent bin: Secondary metabolism > terpenoids > methylerythritol phosphate (MEP) pathway
